One subsystem of EMBL GEMs Microbacterium resistens NBRC 103078, a genome-scale metabolic model of Microbacterium resistens NBRC 103078: 6 reactions and 6 genes.
The model file names no subsystems; reactions are grouped by the subsystem or pathway that their identifiers have in BiGG, VMH, KEGG or MetaCyc, so a group may be only a fragment of its pathway.

- L-Lysine + O2 => CO2 + H+ + H2O + 5-Aminopentanamide in the cytosol. Lysine oxygenase (EC 1.13.12.2), no gene assigned.
- H2O + 5-Aminopentanamide => 5-Aminopentanoate + Ammonia in the cytosol. APENTAMAH (EC 3.5.1.30), encoded by WP_067243532.1.
- 2-Oxoglutarate + 5-Aminopentanoate <=> L-Glutamate + 5-Oxopentanoate in the cytosol. 5-aminopentanoate:2-oxoglutarate aminotransferase (EC 2.6.1.48), encoded by WP_067247972.1.
- H2O + NAD+ + 5-Oxopentanoate => 2 H+ + NADH + Glutarate in the cytosol. Glutarate-semialdehyde:NAD+ oxidoreductase (EC 1.2.1.20), encoded by WP_067243874.1 or K8F61_RS09110 or K8F61_RS13255.
- ATP + CoA + Glutarate => ADP + Phosphate + Glutaryl-CoA in the cytosol. Glutaryl-CoA synthetase (EC 6.2.1.6), no gene assigned.
- FAD + H+ + Glutaryl-CoA => Crotonoyl-CoA + CO2 + FADH2 in the cytosol. Glutaryl-CoA dehydrogenase (citosol) (EC 1.3.99.7), encoded by WP_067244696.1.

Genes: WP_067243532.1, WP_067247972.1, WP_067244696.1, WP_067243874.1, K8F61_RS09110, K8F61_RS13255

Subsystem: Lysine metabolism